Myo-inositol biosynthesis in Phialocephala subalpina

Class: Polyol metabolism. Proteins placed by automatic annotation (unreviewed entries).

Sub-pathway: myo-inositol from D-glucose 6-phosphate
Step 1 of 2: inositol-3-phosphate synthase (EC 5.5.1.4). Genes: PAC_02889 (A0A1L7WJT5)
  D-glucose 6-phosphate = 1D-myo-inositol 3-phosphate [RHEA:10716]
Step 2 of 2: inositol-phosphate phosphatase (EC 3.1.3.25). Genes: PAC_13993 (A0A1L7XGK6), PAC_18040 (A0A1L7XSY0)
  a myo-inositol phosphate + H2O = myo-inositol + phosphate [RHEA:24056]
